A KEGG organism pathway
Organism: Blautia argi (Prokaryotes > Bacteria > Clostridia > Blautia)
Derived from the reference map by orthology, which does not show that the pathway is active here.

Genes
* DQQ01_09105: DNA mismatch repair protein MutS [K03555]
* DQQ01_02985: endonuclease MutS2 [K07456]
* mutL (DQQ01_09100): DNA mismatch repair endonuclease MutL [K03572]
* DQQ01_05955: ATP-dependent helicase [K03657; EC 5.6.2.4]
* DQQ01_06620: hypothetical protein [K03657; EC 5.6.2.4]
* DQQ01_09315: AAA family ATPase [K03657; EC 5.6.2.4]
* pcrA (DQQ01_11885): DNA helicase PcrA [K03657; EC 5.6.2.4]
* xseA (DQQ01_06025): exodeoxyribonuclease VII large subunit [K03601; EC 3.1.11.6]
* xseB (DQQ01_06030): exodeoxyribonuclease VII small subunit [K03602; EC 3.1.11.6]
* recJ (DQQ01_10670): single-stranded-DNA-specific exonuclease RecJ [K07462; EC 3.1.-.-]
* DQQ01_03545: single-stranded DNA-binding protein [K03111]
* DQQ01_05075: single-stranded DNA-binding protein [K03111]
* DQQ01_07785: hypothetical protein [K03111]
* DQQ01_12670: single-stranded DNA-binding protein [K03111]
* DQQ01_14670: single-stranded DNA-binding protein [K03111]
* DQQ01_01055: DNA polymerase III subunit alpha [K02337; EC 2.7.7.7]
* DQQ01_11965: PolC-type DNA polymerase III [K03763; EC 2.7.7.7]
* DQQ01_00255: DNA polymerase III subunit beta [K02338; EC 2.7.7.7]
* dnaN (DQQ01_07975): DNA polymerase III subunit beta [K02338; EC 2.7.7.7]
* DQQ01_14240: DNA polymerase III subunit gamma/tau [K02343; EC 2.7.7.7]
* DQQ01_13335: DNA polymerase III subunit delta [K02340; EC 2.7.7.7]
* holB (DQQ01_14975): DNA polymerase III subunit delta' [K02341; EC 2.7.7.7]
* DQQ01_02960: 3'-5' exonuclease [K02342; EC 2.7.7.7]
* DQQ01_04265: DNA ligase (NAD(+)) LigA [K01972; EC 6.5.1.2]
* DQQ01_01685: DNA adenine methylase [K06223; EC 2.1.1.72]
* DQQ01_13860: DNA adenine methylase [K06223; EC 2.1.1.72]

This pathway is Mismatch repair - Blautia argi.
KEGG pathway blau03430
Class: Genetic Information Processing > Replication and repair
